# Various types of N-glycan biosynthesis - Canis lupus familiaris (dog)
KEGG pathway cfa00513
Organism: Canis lupus familiaris (dog) (Eukaryotes > Animals > Mammals > Carnivora)
Derived from the reference map by orthology, which does not show that the pathway is active here.
Class: Metabolism > Glycan biosynthesis and metabolism

## Reactions
  (Glc)3 (GlcNAc)2 (Man)9 (PP-Dol)1 + Protein asparagine => Dolichyl diphosphate + (Glc)3 (GlcNAc)2 (Man)9 (Asn)1. Protein asparagine + G00008 <=> Dolichyl diphosphate + G00009 (R05976, EC 2.4.99.18). Catalysed by dolichyl-diphosphooligosaccharide---protein glycosyltransferase subunit 4: OST4 (100684900); dolichyl-diphosphooligosaccharide---protein glycosyltransferase: STT3B (485628), STT3A (489300); dolichyl-diphosphooligosaccharide---protein glycosyltransferase subunit 1 (ribophorin I): RPN1 (476516); dolichyl-diphosphooligosaccharide---protein glycosyltransferase subunit 2 (ribophorin II): RPN2 (477223); dolichyl-diphosphooligosaccharide---protein glycosyltransferase subunit DAD1/OST2: DAD1 (480238); dolichyl-diphosphooligosaccharide---protein glycosyltransferase subunit DDOST/WBP1: DDOST (404012); dolichyl-diphosphooligosaccharide---protein glycosyltransferase subunit MAGT1/TUSC3: TUSC3 (475608), MAGT1 (491975); oligosaccharyltransferase complex subunit OSTC: 100684247, 100688081, OSTC (477512); transmembrane protein 258: 102153475, 119872320, TMEM258 (476064); dolichyl-diphosphooligosaccharide--protein glycosyltransferase subunit KCP2: KRTCAP2 (480131).
  (GlcNAc)2 (Man)9 (Asn)1 => (GlcNAc)2 (Man)8 (Asn)1. H2O + G00011 <=> D-Mannose + G10694 (R06722, EC 3.2.1.209). Catalysed by endoplasmic reticulum Man9GlcNAc2 1,2-alpha-mannosidase: 480667.
  (GlcNAc)2 (Man)8 (Asn)1 => (GlcNAc)2 (Man)5 (Asn)1. G10694 + 3 H2O <=> G00012 + 3 D-Mannose (R12479, EC 3.2.1.113). Catalysed by mannosyl-oligosaccharide alpha-1,2-mannosidase: MAN1A1 (476275), MAN1C1 (478178), MAN1A2 (483141).
  (GlcNAc)2 (Man)5 (Asn)1 => (GlcNAc)3 (Man)5 (Asn)1. UDP-N-acetyl-D-glucosamine + G00012 <=> UDP + G00013 (R05983, EC 2.4.1.101). Catalysed by alpha-1,3-mannosyl-glycoprotein beta-1,2-N-acetylglucosaminyltransferase: MGAT1 (491674).
  (GlcNAc)3 (Man)5 (Asn)1 => (GlcNAc)3 (Man)3 (Asn)1. G00013 + 2 H2O <=> G00014 + 2 alpha-D-Mannose (R05984, EC 3.2.1.114). Catalysed by alpha-mannosidase II: MAN2A2 (488745), MAN2A1 (488878).
  (GlcNAc)3 (Man)3 (Asn)1 => (GlcNAc)4 (Man)3 (Asn)1. UDP-N-acetyl-D-glucosamine + G00014 <=> UDP + G00015 (R05985, EC 2.4.1.143). Catalysed by alpha-1,6-mannosyl-glycoprotein beta-1,2-N-acetylglucosaminyltransferase: MGAT2 (480312).
  (GlcNAc)4 (Man)3 (Asn)1 => Core fucose. GDP-L-fucose + G00015 <=> GDP + Core fucose (R05988, EC 2.4.1.68). Catalysed by glycoprotein 6-alpha-L-fucosyltransferase: FUT8 (448804).
  Core fucose => (Gal)2 (GlcNAc)4 (LFuc)1 (Man)3 (Asn)1. 2 UDP-D-galactose + Core fucose <=> 2 UDP + G00017 (R05989, EC 2.4.1.38). Catalysed by beta-1,4-galactosyltransferase 1: B4GALT1 (481579); beta-1,4-galactosyltransferase 2: B4GALT2 (482527); beta-1,4-galactosyltransferase 3: 476397, B4GALT3 (488650).
  (GlcNAc)3 (Man)3 (Asn)1 => (GlcNAc)3 (LFuc)1 (Man)3 (Asn)1. GDP-L-fucose + G00014 <=> GDP + G10770 (R09319, EC 2.4.1.68). Catalysed by glycoprotein 6-alpha-L-fucosyltransferase: FUT8.
  (Gal)1 (GlcNAc)3 (LFuc)1 (Man)3 (Asn)1 => (Gal)1 (GlcNAc)2 (LFuc)1 (Man)3 (Asn)1. G13057 + H2O <=> N-Acetyl-D-glucosamine + G13058 (R09323, EC 3.2.1.52). Catalysed by hexosaminidase: HEXD (491680).
  UDP-N-acetyl-D-glucosamine + N-Acetyl-D-glucosaminyldiphosphodolichol <=> UDP + N,N'-Chitobiosyldiphosphodolichol (R05970, EC 2.4.1.141). Catalysed by beta-1,4-N-acetylglucosaminyltransferase: ALG13 (481021); beta-1,4-N-acetylglucosaminyltransferase: ALG14 (612241).
  GDP-D-mannose + N,N'-Chitobiosyldiphosphodolichol <=> GDP + G00003 (R05972, EC 2.4.1.142). Catalysed by beta-1,4-mannosyltransferase: ALG1 (490017).
  GDP-D-mannose + G00003 <=> GDP + G00004 (R05973, EC 2.4.1.132). Catalysed by alpha-1,3/alpha-1,6-mannosyltransferase: ALG2 (474780).
  UDP-N-acetyl-D-glucosamine + G00015 <=> UDP + G00020 (R05987, EC 2.4.1.145). Catalysed by alpha-1,3-mannosylglycoprotein beta-1,4-N-acetylglucosaminyltransferase A/B: MGAT4D (102153780), MGAT4A (474562), MGAT4B (481458).
  G00005 + GDP-D-mannose <=> G10526 + GDP (R06127, EC 2.4.1.131). Catalysed by alpha-1,2-mannosyltransferase: ALG11 (100682632).
  G10526 + GDP-D-mannose <=> G00006 + GDP (R06128, EC 2.4.1.131). Catalysed by alpha-1,2-mannosyltransferase: ALG11.
  GDP-D-mannose + G00004 <=> GDP + G00005 (R06238, EC 2.4.1.257). Catalysed by alpha-1,3/alpha-1,6-mannosyltransferase: ALG2.
  Dolichyl phosphate D-mannose + G00006 <=> Dolichyl phosphate + G10595 (R06258, EC 2.4.1.258). Catalysed by alpha-1,3-mannosyltransferase: ALG3 (478653).
  Dolichyl phosphate D-mannose + G10596 <=> Dolichyl phosphate + G10597 (R06260, EC 2.4.1.260). Catalysed by alpha-1,6-mannosyltransferase: ALG12 (481196).
  Dolichyl phosphate D-mannose + G10597 <=> Dolichyl phosphate + G00007 (R06261, EC 2.4.1.261). Catalysed by alpha-1,2-mannosyltransferase: ALG9 (609002).

## Interactions and regulation (reference wiring, genes placed by orthology)
  480667 [MAN1B] is linked to MAN1A1/MAN1C1/MAN1A2 (relation type not given).
  MAN1A1/MAN1C1/MAN1A2 is linked to MGAT1 (relation type not given).
  MGAT1 is linked to MAN2A2/MAN2A1 (relation type not given).
  MAN2A2/MAN2A1 is linked to MGAT2 (relation type not given).

## Other genes on the map
  ST3GAL3 (610736): LOW QUALITY PROTEIN: CMP-N-acetylneuraminate-beta-1,4-galactoside alpha-2,3-sialyltransferase [K00781; EC 2.4.3.6]
  B4GALNT3 (486751): beta-1,4-N-acetylgalactosaminyltransferase 3 isoform X2 [K09656; EC 2.4.1.244]
  B4GALNT4 (483398): N-acetyl-beta-glucosaminyl-glycoprotein 4-beta-N-acetylgalactosaminyltransferase 1 [K09657; EC 2.4.1.244]
  CHST8 (484596): carbohydrate sulfotransferase 8 [K09672; EC 2.8.2.-]
  CHST9 (100688744): carbohydrate sulfotransferase 9 isoform X2 [K09673; EC 2.8.2.-]
  HEXB (478100): beta-hexosaminidase subunit beta [K12373; EC 3.2.1.52]
  HEXA (487633): beta-hexosaminidase subunit alpha isoform X2 [K12373; EC 3.2.1.52]
  100682872: alpha-1,6-mannosyl-glycoprotein 4-beta-N-acetylglucosaminyltransferase-like isoform X1 [K13748; EC 2.4.1.201, 2.4.1.145]
  MGAT4C (475418): alpha-1,3-mannosyl-glycoprotein 4-beta-N-acetylglucosaminyltransferase C isoform X1 [K13748; EC 2.4.1.201, 2.4.1.145]

## Modules complete in this genome
  N-glycosylation by oligosaccharyltransferase (M00072)
